One subsystem of AGORA2 Anaerotruncus colihominis ERR171260, a genome-scale metabolic model of Anaerotruncus colihominis ERR171260, version 2.01: 5 reactions and 2 genes.

1. Acetyl Coenzyme A C-Acetyltransferase, EC 2.3.1.9
   2 Acetyl-CoA ⇌ Acetoacetyl-CoA + CoA  (cytosol)
   Genes: ERR171260.contigs.RAST.CDS.2244 or ERR171260.contigs.RAST.CDS.2244

2. tryptophan synthase (indoleglycerol phosphate), EC 4.2.1.20
   C-(3-Indolyl)-glycerol 3-phosphate + L-serine → Glyceraldehyde 3-phosphate + H2O + L-tryptophan  (cytosol)
   Genes: ERR171260.contigs.RAST.CDS.3666 and unknown gene

3. (1S,2R)-1-C-(indol-3-yl)glycerol 3-phosphate, EC 4.2.1.20
   C-(3-Indolyl)-glycerol 3-phosphate ⇌ Glyceraldehyde 3-phosphate + Indole  (cytosol)
   Genes: unknown gene and ERR171260.contigs.RAST.CDS.3666

4. Tryptophanase (L-tryptophan), EC 4.1.99.1
   H2O + L-tryptophan ⇌ Indole + Ammonium + Pyruvate  (cytosol)

5. tryptophan synthase (indole), EC 4.2.1.122, 4.2.1.20
   Indole + L-serine → H2O + L-tryptophan  (cytosol)
   Genes: ERR171260.contigs.RAST.CDS.3666 and unknown gene

Genes: ERR171260.contigs.RAST.CDS.2244, ERR171260.contigs.RAST.CDS.3666

Subsystem: Tryptophan metabolism